Pathways in cancer - Gorilla gorilla gorilla (western lowland gorilla) (part 1 of 2)
KEGG pathway ggo05200
Organism: Gorilla gorilla gorilla (western lowland gorilla) (Eukaryotes > Animals > Mammals > Primates)
The steps and any description are KEGG's general ones. This genome's genes are matched to them by orthology.
Class: Human Diseases > Cancer: overview

## Interactions and regulation (reference wiring, genes placed by orthology)
Key: -> activation, -| inhibition, => induced expression, =| repressed expression, --- binding, -+- dissociation, ..> indirect effect, -/- lost interaction, ... state change.
Testosterone -> AR
Dihydrotestosterone -> AR
the complex of AR + HSP90AB1 group (HSP90AB1, HSP90AA1, HSP90B1, 109029337 [HSP90A], 115936257 [HSP90A], 101143886 [HSP90B]) -> AR
Progesterone/Flutamide/Estradiol-17beta -> AR
Cholesterol --- SHH
SHH -| PTCH1
PTCH1 -| SMO
SMO -> SUFU
SUFU -/- GLI1/GLI2/GLI3
GLI1/GLI2/GLI3 => BMP2/BMP4; GLI1; WNT1 group (WNT1, WNT2B, WNT2, WNT3, WNT3A, WNT4, WNT5A, WNT5B, WNT6, WNT7A, WNT7B, WNT8B, WNT8A, WNT9B, WNT9A, WNT10A, WNT10B, WNT11, WNT16); HHIP; PTCH1/PTCH2
JAG1/JAG2 -> NOTCH1 group (NOTCH1, NOTCH2, NOTCH3, NOTCH4)
NOTCH1 group => ERBB2; HES1/HES5; HEY2/HEY1/HEYL; FLT4
DLL4/DLL3/DLL1 -> NOTCH1 group
Fumarate -| EGLN2/EGLN1/EGLN3
EGLN2/EGLN1/EGLN3 -/- HIF1A/EPAS1
HIF1A/EPAS1 => SLC2A1; VEGFA group (VEGFA, VEGFB, PGF, VEGFD, VEGFC); PDGFB; TGFB1/TGFB2/TGFB3; TGFA
HIF1A/EPAS1 --- ARNT/ARNT2; CREBBP/EP300
the complex of ELOB/101124898 [ELOB] + ELOC group (ELOC, 101125987 [ELOC], 101141508 [ELOC], 101152199 [ELOC]) + VHL + CUL2 + RBX1 -/- HIF1A/EPAS1
Acrolein -| KEAP1
KEAP1 -| NFE2L2
NFE2L2 => NQO1; MGST3 group (MGST3, GSTM2, GSTM4, GSTM3, GSTM1, GSTM5, MGST2, MGST1, GSTO1, GSTT2B, GSTO2, GSTA4, GSTP1, 101132221 [GST], 101138588 [GST], 101143444 [GST], 101148081 [GST], 101148684 [GST], 101148812 [GST], 101149517 [GST], 101151677 [GST], 101152035 [GST], 101152643 [GST], 101153366 [GST], 109024512 [GST], 109027180 [GST], 115934984 [GST]); TXNRD1/TXNRD3/TXNRD2
4-Hydroxynonenal -| KEAP1
Superoxide -| KEAP1
Hydrogen peroxide -| KEAP1
Hydroperoxyl radical -| KEAP1
Hydroxyl radical -| KEAP1
FASLG -> FAS
FAS -> FADD
FADD -> CASP8
CASP8 -> BID
BID ..> CYCS group (CYCS, 101129170 [CYC], 101146129 [CYC], 101152462 [CYC], 109023149 [CYC], 109025909 [CYC], 109027916 [CYC], 115932158 [CYC], 115933428 [CYC], 129524120 [CYC], 129526136 [CYC], 129526436 [CYC], 129527250 [CYC])
CYCS group -> CASP9
CYCS group --- APAF1
CASP9 -> CASP3/CASP7
TGFB1/TGFB2/TGFB3 -> the complex of TGFBR1 + TGFBR2
the complex of TGFBR1 + TGFBR2 -/- SMAD2/SMAD3
SMAD2/SMAD3 --- SMAD4
CASP3 -> DCC
DCC -/- the complex of CASP9 + APPL1
the complex of CASP9 + APPL1 -/- CASP3
AR => KLK3
KIF7 --- SUFU
Nitric oxide -| KEAP1
BCL2L1 -| BAX
BAX -> CYCS group
101152154 [PMAIP1] -| BCL2
BCL2 -| BAX
BAD -| BCL2
BBC3 -| BCL2
BCL2L11 -| BCL2
MECOM -> the complex of CTBP1/CTBP2 + HDAC1/HDAC2
WNT1 group -> the complex of FZD1 group (FZD1, FZD7, FZD2, FZD3, FZD4, FZD5, FZD8, FZD6, FZD9, FZD10) + LRP5/LRP6
the complex of FZD1 group + LRP5/LRP6 -> DVL3/DVL2/DVL1
DVL3/DVL2/DVL1 -| GSK3B
GSK3B -/- CTNNB1
CTNNB1 -> TCF7 group (TCF7, TCF7L1, TCF7L2, LEF1)
TCF7 group => BIRC5; MYC; CCND1/101144860 [CCND1]
F2 -> F2R group (F2R, F2RL3, LPAR1, LPAR2, LPAR3, LPAR4, LPAR5, LPAR6, AGTR1); CXCR4
AGT -> F2R group; CXCR4
FRAT1/FRAT2 --- DVL3/DVL2/DVL1
RUNX1/MECOM -> the complex of CTBP1/CTBP2 + HDAC1/HDAC2
Prostaglandin E2 -> PTGER1 group (PTGER1, PTGER2, PTGER3, PTGER4)
CXCL12 -> CXCR4
1-Acyl-sn-glycerol 3-phosphate -> F2R group; CXCR4
CDKN2A -/- MDM2
MDM2 -| TP53
TP53 -/- CDKN1A; GADD45G/GADD45B/GADD45A; POLK; BAX; DDB2
CDKN1A -| the complex of CCND1 group (CCND1, CCND2, CCND3, 101144860 [CCND1]) + CDK4/CDK6
the complex of CCND1 group + CDK4/CDK6 phosphorylates RB1
RB1 -+- E2F1/E2F2/E2F3
COL4A1 group (COL4A1, COL4A6, COL4A5, COL4A4, COL4A3, COL4A2, LAMA2, LAMA1, LAMA5, LAMA3, LAMA4, LAMB1, LAMB2, LAMB3, LAMB4, LAMC1, LAMC2, LAMC3, FN1) -> the complex of ITGB1 + ITGA2 group (ITGA2, ITGA2B, ITGA3, ITGA6, ITGAV)
the complex of ITGB1 + ITGA2 group -> PTK2
PTK2 -> PIK3CA group (PIK3CA, PIK3CD, PIK3CB, PIK3R3, PIK3R1, PIK3R2)
PIK3CA group -> Phosphatidylinositol-3,4,5-trisphosphate
Phosphatidylinositol-3,4,5-trisphosphate -> AKT2/AKT3/AKT1
AKT2/AKT3/AKT1 -| GSK3B; CASP9; BAD; FOXO1/129531741 [FOXO1]; CDKN1B; CDKN1A (phosphorylation)
AKT2/AKT3/AKT1 -> CHUK group (CHUK, IKBKB, IKBKG, 115932121 [IKBKG]); MTOR; MDM2 (phosphorylation)
CHUK group phosphorylates NFKBIA
NFKBIA -+- NFKB1/NFKB2/RELA
NFKB1/NFKB2/RELA => PTGS2; NOS2; BCL2; BIRC3 group (BIRC3, BIRC2, XIAP, BIRC7, 101127012 [XIAP]); BCL2L1; TRAF1 group (TRAF1, TRAF2, TRAF3, TRAF4, TRAF5, TRAF6); CCND1/101144860 [CCND1]
MTOR -> RPS6KB1/RPS6KB2 (phosphorylation)
BAD -| BCL2L1
F2 -> BDKRB1 group (BDKRB1, BDKRB2, EDNRA, EDNRB)
BDKRB1 group -> GNAQ group (GNAQ, GNA11, 101149632 [GNA11], 129531713 [GNA11])
GNAQ group -> PLCB3 group (PLCB3, PLCB2, PLCB1, PLCB4)
PLCB3 group -> D-myo-Inositol 1,4,5-trisphosphate; Diacylglycerol; Calcium cation
Calcium cation -> RASGRP1 group (RASGRP1, RASGRP2, RASGRP3, RASGRP4)
RASGRP1 group -> KRAS/HRAS/NRAS
KRAS/HRAS/NRAS -> ARAF/BRAF/RAF1; PIK3CA group; RASSF1; RALGDS
ARAF/BRAF/RAF1 -> MAP2K1/MAP2K2 (phosphorylation)
MAP2K1/MAP2K2 -> MAPK3/MAPK1 (phosphorylation)
MAPK3/MAPK1 -> JUN; FOS; MYC; ETS1; RPS6KA5 (phosphorylation)
MYC => VEGFA group; CXCL8; MMP1/MMP2/MMP9; CCND1/101144860 [CCND1]; CDK4
FOS => VEGFA group; CXCL8; MMP1/MMP2/MMP9; CCND1/101144860 [CCND1]; CDK4
JUN => VEGFA group; CXCL8; MMP1/MMP2/MMP9; CCND1/101144860 [CCND1]; CDK4
RPS6KA5 => MYC
ETS1 => VEGFA group; MMP1/MMP2/MMP9; CXCL8; CCND1/101144860 [CCND1]; CDK4
RASSF1 -/- STK4; CCND1/101144860 [CCND1]
RALGDS -> RALA/RALB/101135135 [RALA]; RAC1 group (RAC1, RAC2, RAC3, RHOA)
RAC1 group ..> MAPK8/MAPK10/MAPK9
RALA/RALB/101135135 [RALA] -> RALBP1; PLD1/PLD2
PLD1/PLD2 -> Phosphatidate
RALBP1 -| CDC42 group (CDC42, RAC1, RAC2, RAC3, 101128843 [CDC42])
Diacylglycerol -> PRKCA/PRKCB/PRKCG; RASGRP1 group
KNG1 -> BDKRB1 group
EDN1 -> BDKRB1 group
BCR/ABL1 -> STAT5A/STAT5B; GRB2
BCR/ABL1 -> the complex of CRKL/CRK + CBL (phosphorylation)
the complex of CRKL/CRK + CBL -> PIK3CA group
STAT5A/STAT5B => BCL2L1; PIM1/PIM2
GRB2 -> SOS1/SOS2
SOS1/SOS2 -> KRAS/HRAS/NRAS
PTEN/134756931 [PTEN] -/- Phosphatidylinositol-3,4,5-trisphosphate
NKX3-1 -/- AKT2/AKT3/AKT1
CDKN2A -/- the complex of CCND1 group + CDK4/CDK6
TERT -> DNA
the complex of MYC + MAX -| ZBTB17
the complex of MYC + MAX => CKS2 group (CKS2, CKS1B, 101127646 [CKS1], 109027898 [CKS1], 109028877 [CKS1], 129526772 [CKS1])
ZBTB17 => CDKN2B
CDKN2B -| the complex of CCND1 group + CDK4/CDK6
CKS2 group -> the complex of SKP2 + SKP1 group (SKP1, CUL1, RBX1, 101148010 [SKP1])
the complex of SKP2 + SKP1 group -| CDKN1B
CDKN1B -| the complex of CDK2 + CCNE1/CCNE2
the complex of CDK2 + CCNE1/CCNE2 phosphorylates RB1
AGT -> BDKRB1 group
IL2 group (IL2, IL3, IL4, IL5, IL6, IL7, IL12A, IL12B, IL13, IL15, IL23A, EPO, IFNA21, IFNA6, IFNA2, IFNA8, IFNG, 101138981 [IFNA], 101139336 [IFNA], 101139713 [IFNA], 101140412 [IFNA], 101141543 [IFNA], 101142673 [IFNA], 115935827 [IFNA], 115935829 [IFNA], 115935831 [IFNA], 115935832 [IFNA], 115935833 [IFNA], 115935834 [IFNA], 134756937 [IFNA]) -> IL2RA group (IL2RA, IL2RB, IL2RG, IL4R, CSF2RB, IL5RA, IL6R, IL6ST, IL7R, IL12RB1, IL12RB2, IL13RA1, IL15RA, IL23R, EPOR, IFNAR1, IFNAR2, IFNGR1, IFNGR2)
IL2RA group -> JAK1/JAK2/JAK3
JAK1/JAK2/JAK3 -> STAT3; STAT1; STAT5A/STAT5B; STAT2/STAT4/STAT6 (phosphorylation)
STAT3 => VEGFA group
STAT1 => VEGFA group
TGFA -> EGFR
EGFR -> PIK3CA group; JAK1/JAK2/JAK3; PLCG1/PLCG2
PLCG1/PLCG2 -> Diacylglycerol; Calcium cation
PRKCA/PRKCB/PRKCG -> ARAF/BRAF/RAF1; ELK1
PRKCA/PRKCB/PRKCG ..> KRAS/HRAS/NRAS
Calcium cation -> PRKCA/PRKCB/PRKCG; CALM2 group (CALM2, CALML4, CALM1, CALML5, CALML3, CALM3, CALML6, 101140627 [CALM])
CALM2 group -> CAMK2D group (CAMK2D, CAMK2G, CAMK2B, CAMK2A)
CAMK2D group -> KRAS/HRAS/NRAS (indirect effect)
PDGFA/PDGFB -> PDGFRA/PDGFRB
PDGFRA/PDGFRB -> PLCG1/PLCG2; GRB2; PIK3CA group
IGF1/IGF2 -> IGF1R
IGF1R -> PLCG1/PLCG2; GRB2; PIK3CA group
KITLG -> KIT
KIT -> PIK3CA group; GRB2
FLT3LG -> FLT3
FLT3 -> PIK3CA group; GRB2
EGF -> EGFR
ERBB2 -> PIK3CA group; JAK1/JAK2/JAK3
EML4/ALK -> JAK1/JAK2/JAK3; PIK3CA group
EML4/ALK -> KRAS/HRAS/NRAS (indirect effect)
RASSF5 --- RASSF1
HGF -> MET
MET -> GRB2
FGF2 group (FGF2, FGF8, FGF9, FGF7, FGF17, FGF4, FGF3, FGF10, FGF5, FGF22, FGF6, FGF18, FGF20, FGF16, FGF19, FGF21, FGF23, 129526430 [FGF]) -> FGFR1 group (FGFR1, FGFR2, FGFR3, FGFR4)
FGFR1 group -> GRB2
NTRK1 group (NTRK1, TPM3, TPR, TFG, 101135754 [TPM3], 101145089 [TPM3]) ..> KRAS/HRAS/NRAS
RET/CCDC6/NCOA4 ..> KRAS/HRAS/NRAS
RASSF1 -/- KRAS/HRAS/NRAS
DAPK3 group (DAPK3, DAPK1, DAPK2, 115935778 [DAPK]) -/- MAPK3/MAPK1
PAX8/PPARG --- RXRA/RXRB/RXRG
Estradiol-17beta --- the complex of NCOA1/NCOA3 + FOS/JUN/SP1 + ESR1/ESR2
the complex of NCOA1/NCOA3 + FOS/JUN/SP1 + ESR1/ESR2 => CCND1/101144860 [CCND1]; MYC; PPARD
ZBTB16/RARA => JUP; CCNA2/CCNA1
JUP => PPARD; MYC; CCND1/101144860 [CCND1]
JUP --- TCF7 group
PML/RARA -| SPI1
PML/RARA => JUP; CCNA2/CCNA1
SPI1 -/- CSF3R; 129530148 [CSF2RA]; CSF1R
RUNX1/RUNX1T1 -| SPI1; CEBPA
RUNX1/RUNX1T1 => JUP
RUNX1/RUNX1T1 -/- CSF1R
CEBPA -/- CSF3R; IL6; E2F1/E2F2/E2F3; MYC
RUNX1 -/- CSF1R
EML4/ALK -> PLCG1/PLCG2
Retinoate/9-cis-Retinoic acid -/- the complex of RARB + RXRA/RXRB/RXRG
Estradiol-17beta --- ESR1/ESR2

## Genes
DLL4 (101123716): delta-like protein 4 [K06051]
MGST3 (101123790): microsomal glutathione S-transferase 3 [K00799; EC 2.5.1.18]
CDC42 (101124029): cell division control protein 42 homolog isoform X1 [K04393]
MAPK8 (101124033): mitogen-activated protein kinase 8 isoform X2 [K04440; EC 2.7.11.24]
CXCL12 (101124266): stromal cell-derived factor 1 isoform X2 [K10031]
RUNX1 (101124359): runt-related transcription factor 1 isoform X1 [K08367]
RASSF1 (101124427): ras association domain-containing protein 1 isoform X2 [K09850]
MSH3 (101124461): DNA mismatch repair protein Msh3 [K08736]
CTNNA1 (101124467): catenin alpha-1 isoform X2 [K05691]
TGFB1 (101124474): transforming growth factor beta-1 proprotein isoform X2 [K13375]
ZBTB16 (101124528): zinc finger and BTB domain-containing protein 16 [K10055]
LAMA5 (101124609): laminin subunit alpha-5 isoform X1 [K06240]
KIF7 (101124698): kinesin-like protein KIF7 [K18806]
PRKCA (101124828): protein kinase [K02677; EC 2.7.11.13]
101124898: elongin-B-like [K03873]
PDGFRA (101124928): platelet-derived growth factor receptor alpha isoform X2 [K04363; EC 2.7.10.1]
IL4R (101124934): interleukin-4 receptor subunit alpha isoform X1 [K05071]
PGF (101125053): placenta growth factor isoform X1 [K16859]
KITLG (101125404): kit ligand isoform X1 [K05461]
BBC3 (101125453): bcl-2-binding component 3 isoform X3 [K10132]
TGFB2 (101125504): transforming growth factor beta-2 proprotein isoform X2 [K13376]
GSK3B (101125534): glycogen synthase kinase-3 beta isoform X1 [K03083; EC 2.7.11.26]
GNAI3 (101125616): guanine nucleotide-binding protein G(i) subunit alpha [K04630]
DAPK3 (101125817): death-associated protein kinase 3 [K08803; EC 2.7.11.1]
IL15RA (101125849): interleukin-15 receptor subunit alpha isoform X2 [K05074]
RASGRP2 (101125864): RAS guanyl-releasing protein 2 isoform X2 [K12361]
ADCY4 (101125890): adenylate cyclase type 4 isoform X1 [K08044; EC 4.6.1.1]
ADCY1 (101125943): adenylate cyclase type 1 [K08041; EC 4.6.1.1]
101125987: elongin-C-like [K03872]
NTRK1 (101125993): high affinity nerve growth factor receptor isoform X2 [K03176; EC 2.7.10.1]
BMP4 (101126138): bone morphogenetic protein 4 isoform X1 [K04662]
EGFR (101126190): epidermal growth factor receptor isoform X1 [K04361; EC 2.7.10.1]
IL2RA (101126210): interleukin-2 receptor subunit alpha isoform X1 [K05068]
ADCY7 (101126268): adenylate cyclase type 7 isoform X1 [K08047; EC 4.6.1.1]
LPAR5 (101126364): lysophosphatidic acid receptor 5 [K08390]
KIT (101126389): mast/stem cell growth factor receptor Kit isoform X5 [K05091; EC 2.7.10.1]
DLL3 (101126422): delta-like protein 3 isoform X3 [K06051]
LPAR2 (101126528): lysophosphatidic acid receptor 2 [K04291]
FZD1 (101126536): frizzled-1 [K02432]
CDKN1A (101126640): cyclin-dependent kinase inhibitor 1 isoform X1 [K06625]
BRCA2 (101126719): breast cancer type 2 susceptibility protein [K08775]
APPL1 (101126724): DCC-interacting protein 13-alpha isoform X1 [K08733]
CASP3 (101126742): caspase-3 isoform X1 [K02187; EC 3.4.22.56]
RPS6KB1 (101126746): ribosomal protein S6 kinase beta-1 isoform X1 [K04688; EC 2.7.11.1]
TRAF1 (101126795): TNF receptor-associated factor 1 [K03172]
FGF8 (101126805): fibroblast growth factor 8 isoform X1 [K04358]
MAP2K2 (101126885): dual specificity mitogen-activated protein kinase kinase 2 [K04369; EC 2.7.12.2]
BIRC3 (101126938): baculoviral IAP repeat-containing protein 3 isoform X1 [K16060]
101127012: LOW QUALITY PROTEIN: baculoviral IAP repeat-containing protein 8 [K04725, K16061; EC 2.3.2.27]
ELOC (101127150): elongin-C isoform X1 [K03872]
ABL1 (101127165): tyrosine-protein kinase ABL1 isoform X2 [K06619; EC 2.7.10.2]
ITGA2 (101127372): integrin alpha-2 isoform X1 [K06481]
MET (101127399): hepatocyte growth factor receptor isoform X2 [K05099; EC 2.7.10.1]
CRKL (101127403): crk-like protein [K04438]
FH (101127444): fumarate hydratase, mitochondrial [K01679; EC 4.2.1.2]
GSTM2 (101127551): glutathione S-transferase Mu 2 [K00799; EC 2.5.1.18]
FOS (101127590): proto-oncogene c-Fos [K04379]
101127646: cyclin-dependent kinase regulatory subunit CKS1 [K02219]
LRP5 (101127672): low-density lipoprotein receptor-related protein 5 [K03068]
BIRC2 (101127675): baculoviral IAP repeat-containing protein 2 isoform X1 [K16060]
HSP90B1 (101127820): endoplasmin [K09487]
HGF (101127877): hepatocyte growth factor isoform X1 [K05460]
DDB2 (101128036): DNA damage-binding protein 2 isoform X1 [K10140]
RARB (101128055): retinoic acid receptor beta isoform X2 [K08528]
SMO (101128130): smoothened homolog isoform X1 [K06226]
LAMC3 (101128153): laminin subunit gamma-3 [K06247]
RASSF5 (101128172): ras association domain-containing protein 5 isoform X2 [K08015]
NFKBIA (101128204): NF-kappa-B inhibitor alpha [K04734]
VEGFB (101128291): vascular endothelial growth factor [K16858]
COL4A1 (101128311): collagen alpha-1(IV) chain isoform X1 [K06237]
ARNT2 (101128323): aryl hydrocarbon receptor nuclear translocator 2 isoform X1 [K15589]
GSTM4 (101128395): glutathione S-transferase Mu 4 [K00799; EC 2.5.1.18]
ARHGEF11 (101128400): rho guanine nucleotide exchange factor 11 isoform X10 [K12331]
FGF9 (101128423): fibroblast growth factor 9 [K04358]
AGTR1 (101128433): type-1 angiotensin II receptor [K04166]
TGFBR1 (101128510): TGF-beta receptor type-1 [K04674; EC 2.7.11.30]
PTK2 (101128620): focal adhesion kinase 1 isoform X1 [K05725; EC 2.7.10.2]
RXRA (101128749): retinoic acid receptor RXR-alpha isoform X2 [K08524]
CSF3R (101128750): granulocyte colony-stimulating factor receptor isoform X1 [K05061]
GSTM3 (101128753): glutathione S-transferase mu 3 [K00799; EC 2.5.1.18]
101128843: cell division control protein 42 homolog [K04393]
STAT5B (101128930): signal transducer and activator of transcription 5B isoform X2 [K11224]
WNT11 (101128994): protein Wnt-11 [K01384]
DCC (101129045): netrin receptor DCC isoform X1 [K06765]
FGF7 (101129138): fibroblast growth factor 7 [K04358]
TERT (101129159): telomerase reverse transcriptase isoform X1 [K11126; EC 2.7.7.49]
101129170: cytochrome c-like [K08738]
JAG1 (101129307): protein jagged-1 [K06052]
CKS2 (101129331): cyclin-dependent kinases regulatory subunit 2 [K02219]
PIK3R3 (101129336): phosphatidylinositol 3-kinase regulatory subunit gamma isoform X1 [K02649]
GSTM1 (101129341): glutathione S-transferase mu 1 [K00799; EC 2.5.1.18]
PLCB3 (101129357): 1-phosphatidylinositol 4,5-bisphosphate phosphodiesterase beta-3 [K05858; EC 3.1.4.11]
HEY2 (101129430): hairy/enhancer-of-split related with YRPW motif protein 2 isoform X1 [K09091]
GNA11 (101129671): guanine nucleotide-binding protein subunit alpha-11 [K04635]
CEBPA (101129792): CCAAT/enhancer-binding protein alpha [K09055]
STK4 (101129803): serine/threonine-protein kinase 4 [K04411]
WNT2B (101129834): protein Wnt-2b isoform X1 [K00182]
MDM2 (101129964): E3 ubiquitin-protein ligase Mdm2 isoform X1 [K06643; EC 2.3.2.27]
PTGER3 (101130056): prostaglandin E2 receptor EP3 subtype isoform X5 [K04260]
APC2 (101130129): adenomatous polyposis coli protein 2 isoform X1 [K02085]
CCNA2 (101130228): cyclin-A2 [K06627]
IL6R (101130311): interleukin-6 receptor subunit alpha isoform X1 [K05055]
FLT4 (101130379): vascular endothelial growth factor receptor 3 isoform X1 [K05097; EC 2.7.10.1]
CASP9 (101130414): caspase-9 isoform X1 [K04399; EC 3.4.22.62]
TRAF5 (101130440): TNF receptor-associated factor 5 [K09849]
CCND1 (101130447): G1/S-specific cyclin-D1 [K04503]
GSTM5 (101130552): glutathione S-transferase mu 5 [K00799; EC 2.5.1.18]
STAT6 (101130575): signal transducer and activator of transcription 6 isoform X2 [K11225]
CCND3 (101130628): G1/S-specific cyclin-D3 isoform X1 [K10152]
CXCL8 (101130732): interleukin-8 [K10030]
WNT2 (101130779): protein Wnt-2 [K00182]
COL4A6 (101130790): collagen alpha-6(IV) chain [K06237]
SOS1 (101130824): son of sevenless homolog 1 isoform X1 [K03099]
PIK3R1 (101130978): phosphatidylinositol 3-kinase regulatory subunit alpha isoform X2 [K02649]
NFKB2 (101131033): nuclear factor NF-kappa-B p100 subunit isoform X2 [K04469]
SPI1 (101131042): transcription factor PU.1 isoform X2 [K09438]
MMP1 (101131051): interstitial collagenase [K01388; EC 3.4.24.7]
LAMB2 (101131073): laminin subunit beta-2 [K06243]
FGF17 (101131137): fibroblast growth factor 17 isoform X2 [K04358]
RUNX1T1 (101131502): protein CBFA2T1 isoform X3 [K10053]
GADD45G (101131508): growth arrest and DNA damage-inducible protein GADD45 gamma [K04402]
STAT1 (101131770): signal transducer and activator of transcription 1-alpha/beta [K11220]
FLT3 (101131781): receptor-type tyrosine-protein kinase FLT3 [K05092; EC 2.7.10.1]
BDKRB1 (101131912): B1 bradykinin receptor isoform X1 [K03915]
VEGFA (101131949): vascular endothelial growth factor [K05448]
ARHGEF1 (101131951): rho guanine nucleotide exchange factor 1 isoform X1 [K12330]
PDGFA (101132059): platelet-derived growth factor subunit [K04359]
LPAR6 (101132139): lysophosphatidic acid receptor 6 isoform X1 [K04273]
JAG2 (101132154): protein jagged-2 [K21635]
101132215: neuroendocrine secretory protein 55 [K04632]
101132221: glutathione S-transferase theta-4-like [K00799; EC 2.5.1.18]
LAMC1 (101132251): laminin subunit gamma-1 [K05635]
RALB (101132362): ras-related protein Ral-B isoform X1 [K07835]
MAP2K1 (101132391): dual specificity mitogen-activated protein kinase kinase 1 isoform X1 [K04368; EC 2.7.12.2]
IL2 (101132394): interleukin-2 [K05429]
WNT6 (101132496): protein Wnt-6 [K00445]
BDKRB2 (101132514): B2 bradykinin receptor isoform X1 [K03916]
LAMC2 (101132608): laminin subunit gamma-2 [K06246]
RASGRP1 (101132761): RAS guanyl-releasing protein 1 isoform X1 [K04350]
FGF4 (101132851): fibroblast growth factor 4 [K04358]
WNT10A (101132868): protein Wnt-10a [K01357]
IL3 (101132913): interleukin-3 [K04736]
LAMA3 (101132916): laminin subunit alpha-3 isoform X4 [K06240]
TXNRD1 (101133120): thioredoxin reductase 1, cytoplasmic isoform X1 [K22182; EC 1.8.1.9]
MAPK10 (101133141): mitogen-activated protein kinase 10 isoform X1 [K04440; EC 2.7.11.24]
GNG13 (101133147): guanine nucleotide-binding protein G(I)/G(S)/G(O) subunit gamma-13 [K04547]
RB1 (101133237): retinoblastoma-associated protein isoform X1 [K06618]
WNT3 (101133265): proto-oncogene Wnt-3 [K00312]
ELK1 (101133308): LOW QUALITY PROTEIN: ETS domain-containing protein Elk-1 [K04375]
JAK1 (101133331): tyrosine-protein kinase JAK1 [K11217; EC 2.7.10.2]
IGF2 (101133471): insulin-like growth factor II isoform X4 [K13769]
TP53 (101133524): cellular tumor antigen p53 isoform X3 [K04451]
ZBTB17 (101133569): zinc finger and BTB domain-containing protein 17 isoform X2 [K10500]
FGF3 (101133590): fibroblast growth factor 3 [K04358]
PLCG2 (101133643): 1-phosphatidylinositol 4,5-bisphosphate phosphodiesterase gamma-2 [K05859; EC 3.1.4.11]
PIM1 (101133658): serine/threonine-protein kinase pim-1 [K04702; EC 2.7.11.1]
TGFB3 (101133741): transforming growth factor beta-3 proprotein [K13377]
IL13RA1 (101133803): interleukin-13 receptor subunit alpha-1 isoform X1 [K05076]
XIAP (101133804): E3 ubiquitin-protein ligase XIAP [K04725; EC 2.3.2.27]
COL4A5 (101133910): collagen alpha-5(IV) chain isoform X2 [K06237]
GLI2 (101133942): zinc finger protein GLI2 isoform X1 [K16798]
GRB2 (101133976): growth factor receptor-bound protein 2 [K04364]
F2RL3 (101133994): proteinase-activated receptor 4 [K04236]
PPARG (101134077): peroxisome proliferator-activated receptor gamma isoform X1 [K08530]
CTBP1 (101134088): C-terminal-binding protein 1 isoform X3 [K04496; EC 1.1.1.428]
WNT9B (101134101): protein Wnt-9b isoform X1 [K01064]
LAMB1 (101134136): laminin subunit beta-1 [K05636]
PRKACB (101134260): cAMP-dependent protein kinase catalytic subunit beta isoform X1 [K04345; EC 2.7.11.11]
FADD (101134274): FAS-associated death domain protein [K02373]
NOTCH3 (101134343): neurogenic locus notch homolog protein 3 [K20995]
FZD6 (101134372): frizzled-6 isoform X1 [K02376]
SKP2 (101134461): S-phase kinase-associated protein 2 isoform X1 [K03875]
CCNE1 (101134470): G1/S-specific cyclin-E1 isoform X1 [K06626]
LAMB4 (101134487): laminin subunit beta-4 isoform X1 [K06245]
ARAF (101134493): serine/threonine-protein kinase A-Raf [K08845; EC 2.7.11.1]
RPS6KB2 (101134525): ribosomal protein S6 kinase beta-2 [K04688; EC 2.7.11.1]
GNB3 (101134530): guanine nucleotide-binding protein G(I)/G(S)/G(T) subunit beta-3 [K07825]
EDNRA (101134554): endothelin-1 receptor isoform X1 [K04197]
GNGT2 (101134560): guanine nucleotide-binding protein G(I)/G(S)/G(O) subunit gamma-T2 [K04549]
CAMK2D (101134676): calcium/calmodulin-dependent protein kinase type II subunit delta isoform X29 [K04515; EC 2.7.11.17]
STAT5A (101134686): signal transducer and activator of transcription 5A [K11223]
BIRC7 (101134711): baculoviral IAP repeat-containing protein 7 [K16061]
CDK2 (101134769): cyclin-dependent kinase 2 [K02206; EC 2.7.11.22]
RHOA (101134778): transforming protein RhoA [K04513]
MLH1 (101134891): DNA mismatch repair protein Mlh1 isoform X1 [K08734]
NOS2 (101134923): nitric oxide synthase, inducible [K13241; EC 1.14.13.39]
IL12RB1 (101134933): interleukin-12 receptor subunit beta-1 isoform X1 [K05063]
CCDC6 (101134974): coiled-coil domain-containing protein 6 [K09288]
ROCK2 (101134988): rho-associated protein kinase 2 [K17388; EC 2.7.11.39]
MITF (101135016): microphthalmia-associated transcription factor isoform X2 [K09455]
STAT3 (101135038): signal transducer and activator of transcription 3 isoform X1 [K04692]
101135135: Ras-related protein Ral-A [K07834]
PLD1 (101135150): phospholipase D1 isoform X1 [K01115; EC 3.1.4.4]
PLCG1 (101135199): 1-phosphatidylinositol 4,5-bisphosphate phosphodiesterase gamma-1 isoform X1 [K01116; EC 3.1.4.11]
PIK3R2 (101135298): phosphatidylinositol 3-kinase regulatory subunit beta [K02649]
RAC1 (101135430): ras-related C3 botulinum toxin substrate 1 [K04392]
CYCS (101135431): cytochrome c [K08738]
FGF10 (101135528): fibroblast growth factor 10 [K04358]
APAF1 (101135722): apoptotic protease-activating factor 1 isoform X1 [K02084]
FGF5 (101135749): fibroblast growth factor 5 isoform X1 [K04358]
101135754: tropomyosin 3 [K09290]
BCR (101135794): breakpoint cluster region protein isoform X1 [K08878; EC 2.7.11.1]
MAPK3 (101135988): LOW QUALITY PROTEIN: mitogen-activated protein kinase 3 [K04371; EC 2.7.11.24]
PLD2 (101135996): phospholipase D2 isoform X1 [K01115; EC 3.1.4.4]
ITGA2B (101136113): integrin alpha-IIb [K06476]
BCL2 (101136123): apoptosis regulator Bcl-2 [K02161]
NCOA3 (101136145): nuclear receptor coactivator 3 isoform X2 [K11256; EC 2.3.1.48]
CSF2RB (101136283): cytokine receptor common subunit beta isoform X1 [K04738]
NCOA4 (101136311): nuclear receptor coactivator 4 isoform X2 [K09289]
HIF1A (101136350): hypoxia-inducible factor 1-alpha isoform X1 [K08268]
HRAS (101136425): GTPase HRas isoform X1 [K02833]
RAF1 (101136454): RAF proto-oncogene serine/threonine-protein kinase isoform X3 [K04366; EC 2.7.11.1]
CCNA1 (101136457): cyclin-A1 isoform X1 [K06627]
CAMK2G (101136547): calcium/calmodulin-dependent protein kinase type II subunit gamma isoform X1 [K04515; EC 2.7.11.17]
TRAF3 (101136595): TNF receptor-associated factor 3 [K03174]
FZD2 (101136716): frizzled-2 [K02235]
COL4A4 (101136942): collagen alpha-4(IV) chain [K06237]
MYC (101137026): myc proto-oncogene protein [K04377]
STAT4 (101137064): signal transducer and activator of transcription 4 isoform X1 [K11222]
APC (101137098): adenomatous polyposis coli protein isoform X2 [K02085]
PAX8 (101137174): paired box protein Pax-8 isoform X1 [K09293]
MGST2 (101137199): microsomal glutathione S-transferase 2 isoform X1 [K00799; EC 2.5.1.18]
FGF22 (101137223): fibroblast growth factor 22 isoform X1 [K04358]
PTGER1 (101137227): prostaglandin E2 receptor EP1 subtype [K04258]
COL4A3 (101137308): collagen alpha-3(IV) chain [K06237]
FGF2 (101137337): fibroblast growth factor 2 [K18497]
CHUK (101137405): inhibitor of nuclear factor kappa-B kinase subunit alpha isoform X1 [K04467; EC 2.7.11.10]
SOS2 (101137539): son of sevenless homolog 2 [K03099]
POLK (101137568): DNA polymerase kappa isoform X2 [K03511; EC 2.7.7.7]
E2F1 (101137595): transcription factor E2F1 [K17454]
CXCR4 (101137662): C-X-C chemokine receptor type 4 isoform X1 [K04189]
AKT2 (101137723): RAC-beta serine/threonine-protein kinase isoform X1 [K04456; EC 2.7.11.1]
